Chorismate biosynthesis in Brevibacterium antiquum

Class: Metabolic intermediate biosynthesis. Proteins placed by automatic annotation (unreviewed entries).

Sub-pathway: chorismate from D-erythrose 4-phosphate and phosphoenolpyruvate
Step 1 of 7: 3-deoxy-7-phosphoheptulonate synthase (EC 2.5.1.54). Genes: BANT10_00045 (A0A2H1HLZ1), BANT10_01439 (A0A2H1IZF4)
  D-erythrose 4-phosphate + phosphoenolpyruvate + H2O = 7-phospho-2-dehydro-3-deoxy-D-arabino-heptonate + phosphate [RHEA:14717]
Step 2 of 7: 3-dehydroquinate synthase (EC 4.2.3.4). Genes: aroB (BANT10_00200, A0A2H1HPU8)
  7-phospho-2-dehydro-3-deoxy-D-arabino-heptonate = 3-dehydroquinate + phosphate [RHEA:21968]
Step 5 of 7: shikimate kinase (EC 2.7.1.71). Genes: aroK (BANT10_00199, A0A2H1HQ07)
  shikimate + ATP = 3-phosphoshikimate + ADP + H(+) [RHEA:13121]
Step 6 of 7: 3-phosphoshikimate 1-carboxyvinyltransferase (EC 2.5.1.19). Genes: aroA (BANT10_02857, A0A2H1KA84)
  3-phosphoshikimate + phosphoenolpyruvate = 5-O-(1-carboxyvinyl)-3-phosphoshikimate + phosphate [RHEA:21256]
Step 7 of 7: chorismate synthase (EC 4.2.3.5). Genes: aroC (BANT10_00198, A0A2H1HPR5)
  5-O-(1-carboxyvinyl)-3-phosphoshikimate = chorismate + phosphate [RHEA:21020]
